# Novobiocin biosynthesis - Marinobacterium sediminicola
KEGG pathway msec00401
Organism: Marinobacterium sediminicola (Prokaryotes > Bacteria > other Gammaproteobacteria > Marinobacterium)
Derived from the reference map by orthology, which does not show that the pathway is active here.
Class: Metabolism > Biosynthesis of other secondary metabolites

Reactions
- L-Tyrosine <=> 3-(4-Hydroxyphenyl)pyruvate. L-Tyrosine + 2-Oxoglutarate <=> 3-(4-Hydroxyphenyl)pyruvate + L-Glutamate (R00734, EC 2.6.1.1, 2.6.1.9). Catalysed by aspartate aminotransferase: LN244_02900, LN244_06840; aspartate aminotransferase: LN244_09895; histidinol-phosphate aminotransferase: hisC (LN244_04255), hisC (LN244_07005).
- Prephenate => 3-(4-Hydroxyphenyl)pyruvate. Prephenate + NAD+ <=> 3-(4-Hydroxyphenyl)pyruvate + CO2 + NADH + H+ (R01728, EC 1.3.1.12). Catalysed by cyclohexadieny/prephenate dehydrogenase / 3-phosphoshikimate 1-carboxyvinyltransferase: LN244_04260.
